# Nitrogen metabolism - Haemophilus parahaemolyticus
KEGG pathway hpaa00910
Organism: Haemophilus parahaemolyticus (Prokaryotes > Bacteria > other Gammaproteobacteria > Haemophilus)
Derived from the reference map by orthology, which does not show that the pathway is active here.
Class: Metabolism > Energy metabolism

## Denitrification, nitrate => nitrogen (module M00529, partly present)
(1) Nitrate <=> Nitrite. Nitrite + Acceptor + H2O <=> Nitrate + Reduced acceptor (R00798, EC 1.7.99.-). Catalysed by nitrate reductase (cytochrome): napA (E5Q53_06655); nitrate reductase (cytochrome), electron transfer subunit: E5Q53_06670.
* Alternative to step 1: Nitrate => Nitrite. 2 Ferrocytochrome + Nitrate <=> 2 Ferricytochrome + Nitrite + H2O (R03071, EC 1.9.6.1). Catalysed by nitrate reductase (cytochrome): napA.
(2) Nitrite => Nitric oxide. Nitric oxide + H2O + Ferricytochrome c <=> Nitrite + Ferrocytochrome c + H+ (R00783, EC 1.7.2.1). Catalysed by nitrite reductase (NO-forming): nirK (E5Q53_04640). Alternatively: Nitric oxide + H2O + Oxidized azurin <=> Nitrite + Reduced azurin + H+ (R00785, EC 1.7.2.1). Catalysed by nitrite reductase (NO-forming): nirK.
(3) Nitric oxide => Nitrous oxide. Reaction R00294. No gene is listed for this step.
(4) Nitrous oxide => Nitrogen. Reaction R02804. No gene is listed for this step.

## Further reactions
* Nitrite => Ammonia. Ammonia + 2 H2O + 6 Ferricytochrome c <=> Nitrite + 6 Ferrocytochrome c + 6 H+ (R05712, EC 1.7.2.2). Catalysed by nitrite reductase (cytochrome c-552): nrfA (E5Q53_03040).
* Carbamoyl phosphate => Carbamate. ATP + Carbamate <=> ADP + Carbamoyl phosphate (R01395, EC 2.7.2.2). Catalysed by carbamate kinase: arcC (E5Q53_04495).
* Ammonia => L-Glutamine. ATP + L-Glutamate + Ammonia <=> ADP + Orthophosphate + L-Glutamine (R00253, EC 6.3.1.2). Catalysed by glutamine synthetase: glnA (E5Q53_06170).
* L-Glutamate <=> Ammonia. L-Glutamate + NADP+ + H2O <=> 2-Oxoglutarate + Ammonia + NADPH + H+ (R00248, EC 1.4.1.4). Catalysed by glutamate dehydrogenase (NADP+): E5Q53_03185.
* CO2 => HCO3-. HCO3- + H+ <=> CO2 + H2O (R10092, EC 4.2.1.1). Catalysed by carbonic anhydrase: E5Q53_01410.
